(R,R)-butane-2,3-diol biosynthesis in Massarina eburnea CBS 473.64

Class: Polyol metabolism. Proteins placed by automatic annotation (unreviewed entries).

Sub-pathway: (R,R)-butane-2,3-diol from pyruvate
Step 2 of 3: acetolactate decarboxylase (EC 4.1.1.5). Genes: P280DRAFT_387686 (A0A6A6SHY6)
  (2S)-2-acetolactate + H(+) = (R)-acetoin + CO2 [RHEA:21580]
